Dtwd2
Organism: Mus musculus (translated from human by orthology)
Evidence: text mining, prediction, high-throughput screens or automatic expansion of pathway diagrams; not curated as such by hand
Identifier: Q9D0U1
Protein name: tRNA-uridine aminocarboxypropyltransferase 2

Text-mined or predicted regulation:
- Hif1a (Hypoxia-inducible factor 1-alpha) regulates transcription of Dtwd2 [HTRIdb, PAZAR, DoRothEA confidence D; PMID 19828020]
- Transcription factors without a cited paper, each regulates transcription of Dtwd2: Ctcf [ENCODE-proximal, HOCOMOCO, PAZAR, DoRothEA confidence C]; E2f4, Egr1, Ets1, Foxa1, Foxp1, Gata3, Hnf4a, Runx1, Sox2, Stat1, Tp53 [PAZAR, DoRothEA confidence D]; Rad21 [ENCODE-proximal]